One subsystem of EMBL GEMs Nesterenkonia jeotgali CD08 7, a genome-scale metabolic model of Nesterenkonia jeotgali CD08 7: 3 reactions and 2 genes.
The model file names no subsystems; reactions are grouped by the subsystem or pathway that their identifiers have in BiGG, VMH, KEGG or MetaCyc, so a group may be only a fragment of its pathway.

reaction | equation | compartment | EC | gene rule | PMID
5 carboxymethyl 2 hydroxymuconate delta isomerase | 5-Carboxymethyl-2-hydroxymuconate → 5-Carboxy-2-oxohept-3-enedioate | cytosol | 5.3.3.10 | - | -
2-hydroxyhepta-2,4-diene-1,7-dioate isomerase | 2-Hydroxyhepta-2-4-dienedioate ⇌ 2-Oxohept-3-ene-1,7-dioate | cytosol | - | WP_058888765.1 | -
2-oxo-hept-3-ene-1,7-dioate hydratase | H2O + 2-Oxohept-3-ene-1,7-dioate → 2,4-Dihydroxyhept-2-enedioate | cytosol | 4.2.1.- | WP_058889247.1 | -

Genes: WP_058888765.1, WP_058889247.1

Subsystem: Tyrosine metabolism